Organism: Punica granatum
Source: MapMan bin assignment (PLAZA 5.0)

Genes assigned to this bin (9):
PGR031G0011, PGR031G2256, PGR031G2699, PGR042G0544, PGR042G1098, PGR042G1936, PGR044G0479, PGR083G0057, PGR083G2845

MapMan bin: Cell wall organisation > hemicellulose > arabinogalactan > biosynthesis > beta-1,3-galactosyltransferase
Identifier: 21.2.5.1.1
Parent bin: Cell wall organisation > hemicellulose > arabinogalactan > biosynthesis
